# Polr1d
Organism: Rattus norvegicus (translated from human by orthology)
Identifier: A0A8I6AK96

Regulation collected from pathway and interaction resources:
1. Binding partners, no direction known: Nfkbib [CancerCellMap, HPRD, NetPath, SPIKE, Wang; PMID 14743216, 17145710]; Polr1c [BioGRID, HINT, HPRD, HuRI, IntAct, Lit-BM-17, SPIKE; PMID 37222571, 33335104, 33558764, 33558766, 33674783, 33961781, 34671025, 34675218, 34887565, 35271311, 36271492, 37165065, 8955128, 16189514, 21988832, 25416956, 32296183]